Cytoskeleton organisation > actin and tubulin folding > post-CCT Tubulin folding pathway > TFC tubulin folding cofactors > cofactor (TFC-E)
Schrenkiella parvula, MapMan bin assignment (PLAZA 5.0)

Identifier: 20.3.3.1.5
Parent bin: Cytoskeleton organisation > actin and tubulin folding > post-CCT Tubulin folding pathway > TFC tubulin folding cofactors

Genes assigned to this bin (1):
- Sp5g26600
